Kinesins

Organism: Schizosaccharomyces pombe
Source: Reactome R-SPO-983189; GO: microtubule-based movement (GO:0007018)

Inferred computationally, by protein orthology, from the curated human pathway; names of forms and residue numbers follow that pathway's proteins.

PMID: 20930137, 18626067, 19851335, 15479732

Parent pathway: Factors involved in megakaryocyte development and platelet production

Steps:

(1) Kinesin-5 is a homotetramer
4 KIF11 (cut7) -> Kinesin-5 homotetramer
Compartment: cytosol
Where:
  Kinesin-5 homotetramer = complex of 4 KIF11 (cut7)
PMID: 17846176, 8548803, 15875026, 8083185

Members (1): cut7